IMP biosynthesis via de novo pathway in Salinihabitans flavidus

Class: Purine metabolism. Proteins placed by automatic annotation (unreviewed entries).

Sub-pathway: IMP from 5-formamido-1-(5-phospho-D-ribosyl)imidazole-4-carboxamide
Step 1 of 1: IMP cyclohydrolase (EC 3.5.4.10); phosphoribosylaminoimidazolecarboxamide formyltransferase (EC 2.1.2.3). Genes: purH (SAMN04490248_11092, A0A1H8S3M6)
  IMP + H2O = 5-formamido-1-(5-phospho-D-ribosyl)imidazole-4-carboxamide [RHEA:18445]
  (6R)-10-formyltetrahydrofolate + 5-amino-1-(5-phospho-beta-D-ribosyl)imidazole-4-carboxamide = 5-formamido-1-(5-phospho-D-ribosyl)imidazole-4-carboxamide + (6S)-5,6,7,8-tetrahydrofolate [RHEA:22192]

Sub-pathway: N(1)-(5-phospho-D-ribosyl)glycinamide from 5-phospho-alpha-D-ribose 1-diphosphate
Step 1 of 2: amidophosphoribosyltransferase (EC 2.4.2.14). Genes: purF (SAMN04490248_106107, A0A1H8QDH5)
  5-phospho-beta-D-ribosylamine + L-glutamate + diphosphate = 5-phospho-alpha-D-ribose 1-diphosphate + L-glutamine + H2O [RHEA:14905]
Step 2 of 2: phosphoribosylamine--glycine ligase (EC 6.3.4.13). Genes: purD (SAMN04490248_102234, A0A1H8MT41)
  5-phospho-beta-D-ribosylamine + glycine + ATP = N(1)-(5-phospho-beta-D-ribosyl)glycinamide + ADP + phosphate + H(+) [RHEA:17453]

Sub-pathway: N(2)-formyl-N(1)-(5-phospho-D-ribosyl)glycinamide from N(1)-(5-phospho-D-ribosyl)glycinamide (10-formyl THF route)
Step 1 of 1: phosphoribosylglycinamide formyltransferase 1 (EC 2.1.2.2). Genes: purN (SAMN04490248_1155, A0A1H8TC71)
  N(1)-(5-phospho-beta-D-ribosyl)glycinamide + (6R)-10-formyltetrahydrofolate = N(2)-formyl-N(1)-(5-phospho-beta-D-ribosyl)glycinamide + (6S)-5,6,7,8-tetrahydrofolate + H(+) [RHEA:15053]

Sub-pathway: 5-amino-1-(5-phospho-D-ribosyl)imidazole from N(2)-formyl-N(1)-(5-phospho-D-ribosyl)glycinamide
Step 1 of 2: phosphoribosylformylglycinamidine synthase (EC 6.3.5.3). Genes: purS (SAMN04490248_103182, A0A1H8NHC2), purL (SAMN04490248_11744, A0A1H8TXU8)
  N(2)-formyl-N(1)-(5-phospho-beta-D-ribosyl)glycinamide + L-glutamine + ATP + H2O = 2-formamido-N(1)-(5-O-phospho-beta-D-ribosyl)acetamidine + L-glutamate + ADP + phosphate + H(+) [RHEA:17129]
Step 1 of 2: phosphoribosylformylglycinamidine synthase (EC 6.3.5.3); glutaminase (EC 3.5.1.2). Genes: purQ (SAMN04490248_103181, A0A1H8NH77)
  N(2)-formyl-N(1)-(5-phospho-beta-D-ribosyl)glycinamide + L-glutamine + ATP + H2O = 2-formamido-N(1)-(5-O-phospho-beta-D-ribosyl)acetamidine + L-glutamate + ADP + phosphate + H(+) [RHEA:17129]
  L-glutamine + H2O = L-glutamate + NH4(+) [RHEA:15889]
Step 2 of 2: phosphoribosylformylglycinamidine cyclo-ligase (EC 6.3.3.1). Genes: purM (SAMN04490248_1154, A0A1H8TD04)
  2-formamido-N(1)-(5-O-phospho-beta-D-ribosyl)acetamidine + ATP = 5-amino-1-(5-phospho-beta-D-ribosyl)imidazole + ADP + phosphate + H(+) [RHEA:23032]

Sub-pathway: 5-amino-1-(5-phospho-D-ribosyl)imidazole-4-carboxylate from 5-amino-1-(5-phospho-D-ribosyl)imidazole (N5-CAIR route)
Step 1 of 2: 5-(carboxyamino)imidazole ribonucleotide synthase (EC 6.3.4.18). Genes: purK (SAMN04490248_13516, A0A1H8VV92)
  5-amino-1-(5-phospho-beta-D-ribosyl)imidazole + hydrogencarbonate + ATP = 5-carboxyamino-1-(5-phospho-D-ribosyl)imidazole + ADP + phosphate + 2 H(+) [RHEA:19317]
Step 2 of 2: 5-(carboxyamino)imidazole ribonucleotide mutase (EC 5.4.99.18). Genes: purE (SAMN04490248_13517, A0A1H8VV69)
  5-carboxyamino-1-(5-phospho-D-ribosyl)imidazole + H(+) = 5-amino-1-(5-phospho-D-ribosyl)imidazole-4-carboxylate [RHEA:13193]

Sub-pathway: 5-amino-1-(5-phospho-D-ribosyl)imidazole-4-carboxamide from 5-amino-1-(5-phospho-D-ribosyl)imidazole-4-carboxylate
Step 1 of 2: phosphoribosylaminoimidazolesuccinocarboxamide synthase (EC 6.3.2.6). Genes: purC (SAMN04490248_103183, A0A1H8NHE9)
  5-amino-1-(5-phospho-D-ribosyl)imidazole-4-carboxylate + L-aspartate + ATP = (2S)-2-[5-amino-1-(5-phospho-beta-D-ribosyl)imidazole-4-carboxamido]succinate + ADP + phosphate + 2 H(+) [RHEA:22628]
Step 2 of 2: adenylosuccinate lyase (EC 4.3.2.2). Genes: SAMN04490248_10956 (A0A1H8RND7)
  N(6)-(1,2-dicarboxyethyl)-AMP = fumarate + AMP [RHEA:16853]
  (2S)-2-[5-amino-1-(5-phospho-beta-D-ribosyl)imidazole-4-carboxamido]succinate = 5-amino-1-(5-phospho-beta-D-ribosyl)imidazole-4-carboxamide + fumarate [RHEA:23920]
